Glycerophospholipid metabolism in Nocardia nova

Class: Membrane lipid metabolism. Proteins placed by automatic annotation (unreviewed entries).

Member: glycerol-3-phosphate dehydrogenase [NAD(P)(+)] (EC 1.1.1.94); glycerol-3-phosphate dehydrogenase (NAD(+)) (EC 1.1.1.8). Genes: gpsA (C5F51_10015, A0A2S6A9Q2)
  sn-glycerol 3-phosphate + NAD(+) = dihydroxyacetone phosphate + NADH + H(+) [RHEA:11092]
  sn-glycerol 3-phosphate + NADP(+) = dihydroxyacetone phosphate + NADPH + H(+) [RHEA:11096]
